SNARE interactions in vesicular transport - Schistosoma haematobium (urinary blood fluke)
KEGG pathway shx04130
Organism: Schistosoma haematobium (urinary blood fluke) (Eukaryotes > Animals > other Protostomes > Flatworms)
Projected from a reference pathway through KEGG orthologs, so not all of it need apply to this organism.
Class: Genetic Information Processing > Folding, sorting and degradation

Interactions and regulation (reference wiring, genes placed by orthology):
YKT6 activates VTI1A_1.
BET1L/BET1_1 activates the complex of SEC22B + STX5_3.
SEC22B activates BNIP1.

Genes:
SYX1A_1 (MS3_00006444): Syntaxin-1A [K04560]
STX1A_3 (MS3_00008014): Syntaxin-1A [K04560]
STX16_1 (MS3_00008629): Syntaxin-16, variant 2 [K08489]
STX5_3 (MS3_00008371): Syntaxin-5 [K08490]
VTI1A_1 (MS3_00004052): Vesicle transport through interaction with t-SNAREs 1A, variant 2 [K08493]
GOSR1 (MS3_00004466): Golgi SNAP receptor complex member 1 [K08495]
BNIP1 (MS3_00007379): Vesicle transport protein S20 [K08497]
BET1L (MS3_00001592): BET1-like protein [K08504]
BET1_1 (MS3_00007972): protein transport protein bet1 [K08504]
SNAP29 (MS3_00010289): Synaptosomal-associated protein [K08509]
MS3_00004219: hypothetical protein [K08515]
YKT6 (MS3_00006840): palmitoyltransferase [K08516]
SEC22B (MS3_00005619): Vesicle-trafficking protein S22b [K08517]
